L-asparagine biosynthesis in Pelusios castaneus

Class: Amino-acid biosynthesis. Proteins placed by automatic annotation (unreviewed entries).

Sub-pathway: L-asparagine from L-aspartate (L-Gln route)
Step 1 of 1: asparagine synthase (glutamine-hydrolyzing) (EC 6.3.5.4). Genes: ENSPCEG00000018473.1 (A0A8C8SN84)
  L-aspartate + L-glutamine + ATP + H2O = L-asparagine + L-glutamate + AMP + diphosphate + H(+) [RHEA:12228]
